Organism: Musa acuminata
Source: MapMan bin assignment (PLAZA 5.0)

Molybdenum cofactor biosynthesis (7):
Ma08_g25440, Ma09_g01760, Ma11_g13830, Ma08_g06800, Ma03_g03140, Ma01_g12900, Ma08_g29680

FMN/FAD biosynthesis (20):
Ma03_g14610, Ma06_g32150, Ma05_g22930, Ma10_g16400, Ma10_g08330, Ma04_g23230, Ma04_g08630, Ma01_g00950, Ma00_g02140, Ma11_g07070, Ma07_g12580, Ma06_g08240, Ma01_g06920, Ma05_g23040, Ma07_g04520, Ma10_g09880, Ma04_g10530, Ma01_g10720, Ma04_g38700, Ma10_g24730

Iron-sulfur cluster assembly machinery (56):
Ma08_g16260, Ma03_g14830, Ma04_g29850, Ma01_g10960, Ma04_g23570, Ma10_g08810, Ma03_g17880, Ma03_g33600, Ma03_g30470, Ma05_g03410, Ma04_g38610, Ma09_g21450, Ma09_g26380, Ma07_g08270, Ma03_g07200, Ma08_g25850, Ma01_g20300, Ma01_g05250, Ma06_g15490, Ma01_g03910, Ma10_g20430, Ma06_g36770, Ma09_g02990, Ma09_g17560, Ma10_g14550,
Ma11_g20570, Ma08_g29320, Ma08_g33360, Ma11_g18290, Ma10_g10940, Ma05_g28560, Ma10_g20630, Ma06_g38280, Ma09_g26770, Ma04_g26470, Ma11_g06190, Ma03_g09490, Ma10_g08020, Ma06_g19140, Ma09_g05900, Ma04_g03760, Ma06_g20880, Ma09_g00270, Ma10_g08730, Ma04_g09530, Ma06_g23590, Ma04_g13150, Ma05_g06120, Ma07_g06850, Ma03_g12210,
Ma03_g17790, Ma02_g21410, Ma08_g29030, Ma06_g10660, Ma07_g18050, Ma11_g19210

Tetrapyrrol biosynthesis (31):
Ma04_g18850, Ma04_g16450, Ma02_g04400, Ma08_g26230, Ma02_g09590, Ma10_g26930, Ma08_g29300, Ma08_g33750, Ma09_g14110, Ma07_g25740, Ma03_g24960, Ma01_g00890, Ma11_g23950, Ma06_g11560, Ma09_g19890, Ma06_g28880, Ma06_g06810, Ma06_g23970, Ma02_g00210, Ma06_g09580, Ma08_g14810, Ma08_g29710, Ma11_g16160, Ma10_g26150, Ma02_g08830,
Ma05_g03890, Ma04_g16440, Ma06_g24480, Ma09_g29180, Ma07_g10750, Ma11_g10180

Chlorophyll (40):
Ma11_g21590, Ma05_g30200, Ma11_g23310, Ma09_g20730, Ma08_g17060, Ma08_g25360, Ma05_g15130, Ma10_g13280, Ma08_g24890, Ma02_g08820, Ma04_g16620, Ma04_g31690, Ma11_g10120, Ma11_g01810, Ma03_g26630, Ma03_g23060, Ma08_g17080, Ma07_g18910, Ma06_g20190, Ma03_g14780, Ma03_g26250, Ma09_g24880, Ma06_g33840, Ma06_g27370, Ma10_g26330,
Ma02_g04990, Ma10_g05100, Ma01_g03010, Ma07_g04400, Ma08_g22710, Ma08_g05620, Ma08_g08020, Ma02_g05320, Ma09_g17770, Ma11_g00020, Ma09_g02290, Ma07_g10650, Ma11_g17790, Ma09_g29720, Ma06_g24000

Phylloquinone biosynthesis (10):
Ma03_g15700, Ma03_g33700, Ma04_g07830, Ma05_g20710, Ma05_g28860, Ma06_g38120, Ma08_g20120, Ma09_g05520, Ma09_g10620, Ma11_g11470

Lipoic acid biosynthesis (4):
Ma02_g16600, Ma04_g30670, Ma05_g19570, Ma09_g16860

Thiamine pyrophosphate biosynthesis (10):
Ma01_g13580, Ma01_g18290, Ma02_g15890, Ma04_g25560, Ma06_g14290, Ma06_g35590, Ma06_g38720, Ma07_g00170, Ma08_g09930, Ma11_g05400

S-adenosyl methionine (SAM) cycle (14):
Ma01_g06520, Ma01_g09270, Ma02_g09900, Ma03_g08390, Ma03_g12530, Ma05_g23390, Ma05_g23980, Ma05_g28480, Ma06_g08140, Ma07_g02100, Ma08_g06060, Ma08_g16380, Ma09_g01600, Ma11_g24630

A biosynthesis (11):
Ma01_g05650, Ma02_g04240, Ma02_g11490, Ma06_g10670, Ma07_g02550, Ma07_g20630, Ma09_g02070, Ma09_g20820, Ma09_g20830, Ma09_g27940, Ma10_g14820

Tetrahydrofolate (31):
Ma06_g33450, Ma08_g34080, Ma10_g29530, Ma06_g19410, Ma10_g14640, Ma07_g01770, Ma07_g10680, Ma11_g13950, Ma09_g31410, Ma02_g16110, Ma09_g03530, Ma06_g21500, Ma09_g08930, Ma09_g29310, Ma07_g07060, Ma08_g00920, Ma09_g31420, Ma08_g08510, Ma03_g05230, Ma10_g02550, Ma06_g35910, Ma08_g34070, Ma01_g19470, Ma01_g02890, Ma04_g02950,
Ma04_g24100, Ma06_g00980, Ma01_g11790, Ma01_g05040, Ma07_g23290, Ma04_g28810

Biotin biosynthesis (4):
Ma07_g07010, Ma08_g33650, Ma11_g07770, Ma11_g08420

Pyridoxalphosphate biosynthesis (7):
Ma11_g10900, Ma07_g17820, Ma07_g07390, Ma01_g16860, Ma01_g05760, Ma08_g32190, Ma01_g14270

Prenylquinone biosynthesis (22):
Ma02_g14500, Ma05_g00060, Ma04_g05890, Ma04_g12600, Ma11_g21760, Ma07_g05170, Ma04_g05330, Ma05_g00050, Ma03_g13320, Ma04_g28750, Ma09_g10050, Ma04_g05370, Ma05_g28360, Ma02_g19720, Ma08_g31020, Ma07_g24140, Ma11_g17010, Ma06_g28850, Ma01_g18930, Ma09_g23330, Ma04_g35020, Ma01_g08560

NAD/NADP biosynthesis (13):
Ma01_g00680, Ma02_g07730, Ma02_g10100, Ma02_g22590, Ma03_g08490, Ma03_g17790, Ma04_g11720, Ma06_g13940, Ma06_g22890, Ma08_g13250, Ma08_g29030, Ma11_g07250, Ma11_g17290

MapMan bin: Coenzyme metabolism
Identifier: 7
Child terms with annotated genes: Coenzyme metabolism > molybdenum cofactor biosynthesis (7); Coenzyme metabolism > FMN/FAD biosynthesis (20); Coenzyme metabolism > iron-sulfur cluster assembly machinery (56); Coenzyme metabolism > tetrapyrrol biosynthesis (31); Coenzyme metabolism > chlorophyll metabolism (40); Coenzyme metabolism > phylloquinone biosynthesis (10); Coenzyme metabolism > lipoic acid biosynthesis (4); Coenzyme metabolism > thiamine pyrophosphate biosynthesis (10); Coenzyme metabolism > S-adenosyl methionine (SAM) cycle (14); Coenzyme metabolism > coenzyme A biosynthesis (11); Coenzyme metabolism > tetrahydrofolate metabolism (31); Coenzyme metabolism > biotin biosynthesis (4); Coenzyme metabolism > pyridoxalphosphate biosynthesis (7); Coenzyme metabolism > prenylquinone biosynthesis (22); Coenzyme metabolism > NAD/NADP biosynthesis (13)
